Reactions with no subsystem in Enterococcus faecalis ERR2230105
Subsystem of AGORA2 Enterococcus faecalis ERR2230105, a genome-scale metabolic model of Enterococcus faecalis ERR2230105, version 2.01. It holds 11 reactions and 11 genes.

reaction | equation | compartment | EC | gene rule | PMID
ATP synthase (four protons for one ATP) | ADP [cytosol] + 4 H+ [extracellular space] + phosphate [cytosol] => ATP [cytosol] + H2O [cytosol] + 3 H+ [cytosol] | several | 3.6.3.14 | ERR2230105.contigs.RAST.CDS.1831 and unknown gene and ERR2230105.contigs.RAST.CDS.1829 and ERR2230105.contigs.RAST.CDS.1828 and unknown genes and ERR2230105.contigs.RAST.CDS.1832 and unknown gene and ERR2230105.contigs.RAST.CDS.1830 | -
cytochrome oxidase bd (ubiquinol-8: 2 protons) | 2 H+ [cytosol] + 0.5 O2 [cytosol] + Ubiquinol-8 [cytosol] => H2O [cytosol] + 2 H+ [extracellular space] + Ubiquinone-8 [cytosol] | several | 1.10.3.14 | (ERR2230105.contigs.RAST.CDS.2319 and ERR2230105.contigs.RAST.CDS.2320) or unknown genes and ERR2230105.contigs.RAST.CDS.2317 and ERR2230105.contigs.RAST.CDS.2318 and unknown gene) | -
frdo | Reduced ferredoxin + NADP+ => Oxidized ferredoxin + H+ + NADPH | cytosol | 1.18.1.2 | - | -
hydrogenase (ubiquinone-8: 2 protons) | Hydrogen [cytosol] + 2 H+ [cytosol] + Ubiquinone-8 [cytosol] => 2 H+ [extracellular space] + Ubiquinol-8 [cytosol] | several | 1.12.99.6 | unknown genes and ERR2230105.contigs.RAST.CDS.2320 and unknown genes | -
NADH dehydrogenase (ubiquinone-8 ) | H+ + NADH + Ubiquinone-8 => NAD+ + Ubiquinol-8 | cytosol | 1.6.5.3 | ERR2230105.contigs.RAST.CDS.1017 or ERR2230105.contigs.RAST.CDS.2314 | -
cytochrome oxidase bd (menaquinol-8: 2 protons) | 2 H+ [cytosol] + Menaquinol 8 [cytosol] + 0.5 O2 [cytosol] => H2O [cytosol] + 2 H+ [extracellular space] + Menaquinone 8 [cytosol] | several | 1.10.3.12 | ERR2230105.contigs.RAST.CDS.2320 or ERR2230105.contigs.RAST.CDS.2319 | -
NADH dehydrogenase (menaquinone-8 & 0 protons) | H+ + Menaquinone 8 + NADH => Menaquinol 8 + NAD+ | cytosol | 1.6.5.3 | ERR2230105.contigs.RAST.CDS.2314 or ERR2230105.contigs.RAST.CDS.1017 | -
Trimethylamine N-oxide reductase (menaquinol 8) | H+ + Menaquinol 8 + Trimethylamine N-oxide => H2O + Menaquinone 8 + trimethylamine | cytosol | 1.6.6.9 | - | -
bio1 | 0.0030965 10-Formyltetrahydrofolate + 0.0030965 2-Demethylmenaquinone 8 + 0.0030965 5-Methyltetrahydrofolate + 0.0030965 acyl carrier protein + 0.025011 Peptidoglycan polymer (n subunits) + 0.0030965 Adenosylcobalamin + 0.42793 L-alanine + 0.0030965 S-Adenosyl-L-methionine + 0.2467 L-arginine + 0.20083 L-asparagine + 0.20083 L-aspartate + 40.1102 ATP + 0.0030965 calcium(2+) + 0.0030965 Chloride + 0.010648 cardiolipin (tetraoctadecanoyl, n-C18:0) + 0.010648 cardiolipin (14-methyl-hexadecanoyl, anteiso-C17) + 0.010648 cardiolipin (15-methyl-hexadecanoyl, iso-C17) + 0.0030965 CoA + 0.0030965 Co2+ + 0.084104 CTP + 0.0030965 Cu2+ + 0.076147 L-cysteine + 0.020041 dATP + 0.012005 dCTP + 0.012005 dGTP + DNA replication + 0.020041 dTTP + 0.0030965 FAD + 0.0030965 Fe2+ + 0.0030965 Fe3+ + 0.21909 L-glutamine + 0.21909 L-glutamate + 0.50987 Glycine + 0.001806 glycerol teichoic acid (n=45), linked, unsubstituted + 0.001806 glycerol teichoic acid (n=45), linked, D-ala substituted + 0.001806 glycerol teichoic acid (n=45), linked, glucose substituted + 0.0030965 Reduced glutathione + 0.13541 GTP + 35.5403 H2O + 0.079264 L-histidine + 0.2418 L-isoleucine + 0.0030965 potassium + 0.37539 L-leucine + 0.28544 L-lysine + 0.1278 L-methionine + 0.0030965 magnesium + 0.0030965 Mn2+ + 0.0030965 Menaquinone 8 + 0.0030965 NAD+ + 0.0030965 NADP+ + 0.010648 phosphatidylethanolamine (dioctadecanoyl, n-C18:0) + 0.010648 Phosphatidylethanolamine (14-methyl-hexadecanoyl, anteiso-C17) + 0.010648 Phosphatidylethanolamine (15-methyl-hexadecanoyl, iso-C17) + 0.010648 Phosphatidylglycerol (dioctadecanoyl, n-C18:0) + 0.010648 Phosphatidylglycerol (14-methyl-hexadecanoyl, anteiso-C17) + 0.010648 Phosphatidylglycerol (15-methyl-hexadecanoyl, iso-C17) + 0.15452 L-phenylalanine + 0.0030965 Protoheme + 0.18435 L-proline + Protein biosynthesis + 0.0030965 Putrescine + 0.0030965 Pyridoxal 5-phosphate + 0.0030965 Ubiquinone-8 + 0.0030965 Riboflavin + RNA transcription + 0.17946 L-serine + 0.0030965 Siroheme + 0.0030965 sulfate + 0.0030965 Spermidine + 0.001885 minor teichoic acid (acetylgalactosamine glucose phosphate, n=30) + 0.0030965 5,6,7,8-Tetrahydrofolate + 0.0030965 Thiamine diphosphate + 0.21107 L-threonine + 0.047202 L-tryptophan + 0.12068 L-tyrosine + 0.025011 Undecaprenyl diphosphate + 0.090832 UTP + 0.35223 L-valine + 0.0030965 Zinc => 0.025011 Peptidoglycan polymer (n-1 subunits) + 40 ADP + 0.0030965 apoprotein + Produced biomass + 0.0030965 Cobinamide + 0.0030965 5,6-Dimethylbenzimidazole + 40 H+ + 39.9969 phosphate + 0.48461 Diphosphate | cytosol | - | - | -
NADH dehydrogenase (demethylmenaquinone-8 & 0 protons) | 2-Demethylmenaquinone 8 + H+ + NADH => 2-Demethylmenaquinol 8 + NAD+ | cytosol | 1.6.5.3 | ERR2230105.contigs.RAST.CDS.1017 or ERR2230105.contigs.RAST.CDS.2314 | -
Trimethylamine N-oxide reductase (demethylmenaquinol 8) | 2-Demethylmenaquinol 8 + H+ + Trimethylamine N-oxide => 2-Demethylmenaquinone 8 + H2O + trimethylamine | cytosol | 1.6.6.9 | - | -